7,8-dihydroneopterin triphosphate biosynthesis in Paenilisteria weihenstephanensis

Class: Cofactor biosynthesis. Proteins placed by automatic annotation (unreviewed entries).

Sub-pathway: 7,8-dihydroneopterin triphosphate from GTP
Step 1 of 1: GTP cyclohydrolase I (EC 3.5.4.16). Genes: folE (UE46_06825, A0A1S7FTJ0)
  GTP + H2O = 7,8-dihydroneopterin 3'-triphosphate + formate + H(+) [RHEA:17473]
